One subsystem of EMBL GEMs Noviherbaspirillum denitrificans TSA40, a genome-scale metabolic model of Noviherbaspirillum denitrificans TSA40: 39 reactions and 32 genes.
The model file names no subsystems; reactions are grouped by the subsystem or pathway that their identifiers have in BiGG, VMH, KEGG or MetaCyc, so a group may be only a fragment of its pathway.

1. Arsenate reductase, EC 1.20.4.1
   Arsenate + 2 Reduced glutathione => Arsenite + Oxidized glutathione + H2O  (cytosol)
   Genes: WP_088707649.1

2. Chloride transport out via proton antiport (2:1) (periplasm)
   H+ [cytosol] + 2 Chloride [periplasm] => 2 Chloride [cytosol] + H+ [periplasm]

3. Copper transport in via permease (no H+)
   Cu2+ [periplasm] => Cu2+ [cytosol]

4. FMNH2-dependent monooxygenase, EC 1.14.14.5
   Reduced FMN + Isethionic acid + O2 => FMN + Glycolaldehyde + H+ + H2O + Sulfite  (cytosol)
   Genes: WP_088708646.1

5. FMNH2-dependent monooxygenase (methanesulfonate), EC 1.14.14.5
   Reduced FMN + Methanesulfonate + O2 => Formaldehyde + FMN + H+ + H2O + Sulfite  (cytosol)
   Genes: WP_088708646.1

6. FMNH2-dependent monooxygenase (ethanesulfonate)
   Ethanesulfonate + Reduced FMN + O2 => Acetaldehyde + FMN + H+ + H2O + Sulfite  (cytosol)
   Genes: WP_088708646.1

7. FMNH2-dependent monooxygenase (butanesulfonate), EC 1.14.14.5
   Butanesulfonate + Reduced FMN + O2 => Butanal + FMN + H+ + H2O + Sulfite  (cytosol)
   Genes: WP_088708646.1

8. FMNH2-dependent monooxygenase (sulfoacetate)
   Reduced FMN + O2 + Sulfoacetate => FMN + Glyoxylate + H+ + H2O + Sulfite  (cytosol)
   Genes: WP_088708646.1

9. Iron (II) transport via ABC system (periplasm)
   ATP [cytosol] + H2O [cytosol] + Fe2+ [periplasm] => ADP [cytosol] + Fe2+ [cytosol] + H+ [cytosol] + Phosphate [cytosol]
   Genes: WP_088706321.1 or WP_088707735.1 or WP_088709546.1

10. Iron (III) transport via ABC system (periplasm to cytoplasm), EC 3.6.3.30
   ATP [cytosol] + H2O [cytosol] + Fe3+ [periplasm] => ADP [cytosol] + Fe3+ [cytosol] + H+ [cytosol] + Phosphate [cytosol]
   Genes: WP_088705848.1 and WP_088706091.1 and WP_088709029.1

11. Fe-enterobactin transport via ABC system (periplasm), EC 3.6.3.34
   ATP [cytosol] + H2O [cytosol] + Fe-enterobactin [periplasm] => ADP [cytosol] + Fe-enterobactin [cytosol] + H+ [cytosol] + Phosphate [cytosol]

12. Fe-enterobactin reduction (Fe(III)-unloading)
   2 Fe-enterobactin + Reduced riboflavin => 2 Enterochelin + 2 Fe2+ + 2 H+ + Riboflavin  (cytosol)

13. Glycosyl transferase
   Enterochelin + UDPglucose => H+ + UDP + Enterobactin monoglycosylated  (cytosol)

14. Glycosyl transferase
   UDPglucose + Enterobactin monoglycosylated => H+ + UDP + Salmochelin-S4  (cytosol)

15. Enterochelin transport (secretion periplasm)
   Enterochelin [periplasm] + H+ [periplasm] => H+ [cytosol] + Enterochelin [extracellular space]
   Genes: WP_088706031.1 or WP_088709372.1

16. Magnesium (+2) transport in via diffusion
   Magnesium [periplasm] => Magnesium [cytosol]
   Genes: WP_088705948.1

17. Magnesium (Mg+2) ABC transporter (ubtake, periplasm), EC 3.6.3.2
   ATP [cytosol] + H2O [cytosol] + Magnesium [periplasm] => ADP [cytosol] + H+ [cytosol] + Magnesium [cytosol] + Phosphate [cytosol]
   Genes: WP_088707189.1 or WP_088708007.1 or WP_088709800.1

18. Manganese (Mn+2) transport out via proton antiport (periplasm)
   Mn2+ [cytosol] + H+ [periplasm] => H+ [cytosol] + Mn2+ [periplasm]
   Genes: WP_088710395.1

19. Molybdate transport via ABC system (periplasm), EC 3.6.3.29
   ATP [cytosol] + H2O [cytosol] + Molybdate [periplasm] => ADP [cytosol] + H+ [cytosol] + Molybdate [cytosol] + Phosphate [cytosol]
   Genes: WP_088706062.1 and WP_088706063.1 and WP_088706064.1 and WP_088706067.1

20. Sodium proton antiporter (H:NA is 2) (periplasm)
   Sodium [cytosol] + 2 H+ [periplasm] => 2 H+ [cytosol] + Sodium [periplasm]
   Genes: WP_088707226.1

21. Sodium transport out via proton antiport (cytoplasm to periplasm)
   Sodium [cytosol] + H+ [periplasm] => H+ [cytosol] + Sodium [periplasm]
   Genes: WP_088707075.1

22. Ammonia reversible transport (periplasm)
   Ammonium [periplasm] <=> Ammonium [cytosol]
   Genes: WP_088709678.1 (can also be spontaneous)

23. Phosphate reversible transport via symport (periplasm)
   H+ [periplasm] + Phosphate [periplasm] <=> H+ [cytosol] + Phosphate [cytosol]
   Genes: WP_088708560.1

24. Phosphate transport via ABC system (uptake, periplasm), EC 3.6.3.27
   ATP [cytosol] + H2O [cytosol] + Phosphate [periplasm] => ADP [cytosol] + H+ [cytosol] + 2 Phosphate [cytosol]
   Genes: WP_088709369.1 and WP_088709370.1 and WP_088709371.1 and WP_088709372.1

25. Salmochelin S4 transport secretion periplasm
   H+ [periplasm] + Salmochelin-S4 [periplasm] => H+ [cytosol] + Salmochelin-S4 [extracellular space]

26. Sulfate transport in via proton symport (periplasm to cytoplasm)
   H+ [periplasm] + Sulfate [periplasm] => H+ [cytosol] + Sulfate [cytosol]
   Genes: WP_088709861.1

27. Sulfate transport via ABC system (periplasm), EC 3.6.3.25
   ATP [cytosol] + H2O [cytosol] + Sulfate [periplasm] => ADP [cytosol] + H+ [cytosol] + Phosphate [cytosol] + Sulfate [cytosol]
   Genes: WP_088706062.1 and WP_088706063.1 and WP_088706064.1 and WP_088706067.1

28. Thiosulfate transport via ABC system (periplasm), EC 3.6.3.25
   ATP [cytosol] + H2O [cytosol] + Thiosulfate [periplasm] => ADP [cytosol] + H+ [cytosol] + Phosphate [cytosol] + Thiosulfate [cytosol]
   Genes: WP_088706062.1 and WP_088706063.1 and WP_088706064.1 and WP_088706067.1

29. Cadmium (Cd+2) transport out via proton antiport (periplasm)
   Cadmium [cytosol] + H+ [periplasm] => H+ [cytosol] + Cadmium [periplasm]
   Genes: WP_088710395.1

30. Cadmium (+2) transport in via permease (no H+)
   Cadmium [periplasm] => Cadmium [cytosol]

31. Cobalt (Co+2) transport out via proton antiport (periplasm)
   Co2+ [cytosol] + H+ [periplasm] => H+ [cytosol] + Co2+ [periplasm]
   Genes: WP_088710395.1

32. Cobalt transport in via permease (no H+)
   Co2+ [periplasm] => Co2+ [cytosol]
   Genes: WP_088705948.1

33. Potassium transport in via proton symport (periplasm)
   H+ [periplasm] + Potassium [periplasm] => H+ [cytosol] + Potassium [cytosol]
   Genes: WP_088706493.1 or WP_088707540.1

34. Potassium transport out via proton antiport (periplasm)
   Potassium [cytosol] + H+ [periplasm] => H+ [cytosol] + Potassium [periplasm]
   Genes: WP_088706896.1 or WP_088707075.1 or WP_088707393.1 or WP_088709168.1

35. Nickle (Ni+2) transport out via proton antiport (periplasm)
   Nickel [cytosol] + H+ [periplasm] => H+ [cytosol] + Nickel [periplasm]
   Genes: WP_088710395.1

36. Nickel (+2) transport in via permease (no H+)
   Nickel [periplasm] => Nickel [cytosol]
   Genes: WP_088705948.1

37. Nickel transport via ABC system (uptake, periplasm), EC 3.6.3.24
   ATP [cytosol] + H2O [cytosol] + Nickel [periplasm] => ADP [cytosol] + H+ [cytosol] + Nickel [cytosol] + Phosphate [cytosol]
   Genes: WP_088708007.1

38. Zinc (Zn+2) transport out via proton antiport (periplasm)
   Zinc [cytosol] + H+ [periplasm] => H+ [cytosol] + Zinc [periplasm]
   Genes: WP_088710395.1

39. Zinc transport in via permease (no H+)
   Zinc [periplasm] => Zinc [cytosol]

Genes: WP_088707649.1, WP_088710395.1, WP_088705948.1, WP_088708646.1, WP_088706321.1, WP_088707735.1, WP_088709546.1, WP_088705848.1, WP_088706091.1, WP_088709029.1, WP_088706031.1, WP_088709372.1, WP_088706493.1, WP_088707540.1, WP_088706896.1, WP_088707075.1, WP_088707393.1, WP_088709168.1, WP_088707189.1, WP_088708007.1, WP_088709800.1, WP_088706062.1, WP_088706063.1, WP_088706064.1, WP_088706067.1, WP_088707226.1, WP_088709678.1, WP_088708560.1, WP_088709369.1, WP_088709370.1, WP_088709371.1, WP_088709861.1

Subsystem: Inorganic Ion Transport and Metabolism